Clusters of the STRING functional association network
Organism: Roseomonas rosea

Amidase, and asparaginyl-tRNA synthase (glutamine-hydrolyzing) activity: SHI54060.1 (aspartyl-tRNA(Asn)/glutamyl-tRNA(Gln) amidotransferase subunit A); SHI84367.1 (Amidase); SHI91376.1 (Asp-tRNAAsn/Glu-tRNAGln amidotransferase A subunit); SHJ30576.1 (Allophanate hydrolase); gatB (aspartyl/glutamyl-tRNA(Asn/Gln) amidotransferase subunit B); gatA (aspartyl/glutamyl-tRNA(Asn/Gln) amidotransferase subunit A); gatC (aspartyl/glutamyl-tRNA(Asn/Gln) amidotransferase subunit C); SHJ93123.1 (aspartyl-tRNA(Asn)/glutamyl-tRNA(Gln) amidotransferase subunit A); SHJ99656.1 (Amidase); aspS (aspartyl-tRNA synthetase)
glutaminyl-tRNA synthase (glutamine-hydrolyzing) activity, and aspartate-tRNA ligase activity: gatB (aspartyl/glutamyl-tRNA(Asn/Gln) amidotransferase subunit B); gatA (aspartyl/glutamyl-tRNA(Asn/Gln) amidotransferase subunit A); gatC (aspartyl/glutamyl-tRNA(Asn/Gln) amidotransferase subunit C); SHJ93123.1 (aspartyl-tRNA(Asn)/glutamyl-tRNA(Gln) amidotransferase subunit A); aspS (aspartyl-tRNA synthetase)
L-serine biosynthetic process: SHJ52329.1 (Phosphoserine aminotransferase apoenzyme); SHK01759.1 (D-3-phosphoglycerate dehydrogenase); SHK09778.1 (D-3-phosphoglycerate dehydrogenase); SHK20684.1 (D-3-phosphoglycerate dehydrogenase); SHK41991.1 (D-3-phosphoglycerate dehydrogenase)
Mixed, incl. 3-phenylpropionate metabolic process, and Amidase: SHI97950.1 (3-(3-hydroxy-phenyl)propionate hydroxylase); SHI97982.1 (Protein of unknown function); SHI98015.1 (Hypothetical protein); SHI98045.1 (aspartyl-tRNA(Asn)/glutamyl-tRNA(Gln) amidotransferase subunit A); SHI98077.1 (Tripartite-type tricarboxylate transporter, receptor component TctC)
Mixed, incl. Hemerythrin-like, and PhoU-like domain superfamily: SHJ30088.1 (Hemerythrin HHE cation binding domain-containing protein); SHJ30120.1 (Hypothetical protein); SHJ30147.1 (Inorganic phosphate transporter, PiT family); SHJ30174.1 (Asp-tRNAAsn/Glu-tRNAGln amidotransferase A subunit); SHJ30196.1 (Peroxiredoxin)
Mixed, incl. Beta-lactamase, and Auxin metabolic process: SHK06641.1 (Hypothetical protein); SHK06668.1 (Transcriptional regulator, MarR family with acetyltransferase activity); SHK06697.1 (Predicted arabinose efflux permease, MFS family); SHK06713.1 (Asp-tRNAAsn/Glu-tRNAGln amidotransferase A subunit); SHK06743.1 (CubicO group peptidase, beta-lactamase class C family)
Mixed, incl. Membrane assembly, and Lipoprotein transport: SHI34615.1 (Hypothetical protein); SHI34651.1 (Hypothetical protein); SHI34679.1 (PQQ-like domain-containing protein); SHI40301.1 (Outer membrane lipoprotein-sorting protein); SHI41841.1 (Hypothetical protein); SHI54546.1 (SH3-like domain-containing protein); SHI60529.1 (Hypothetical protein); bamA (Outer membrane protein insertion porin family); lolD (Lipoprotein-releasing system ATP-binding protein); SHI78548.1 (Lipoprotein-releasing system permease protein); SHJ02085.1 (Predicted lipid-binding transport protein, Tim44 family); SHJ02119.1 (Membrane-bound lytic murein transglycosylase A); SHJ02214.1 (ABC transporter); SHJ02250.1 (Cell division transport system permease protein); SHJ02284.1 (Uncharacterized SAM-binding protein YcdF, DUF218 family); SHJ02315.1 (1-acyl-sn-glycerol-3-phosphate acyltransferase); SHJ06484.1 (Peptidyl-prolyl cis-trans isomerase SurA); SHJ08374.1 (GcrA cell cycle regulator); SHJ34355.1 (Beta-barrel assembly machine subunit BamE); recO (DNA replication and repair protein RecO); SHJ50377.1 (OmpA family protein); SHJ50920.1 (Uncharacterized conserved protein, UPF0335 family); lysS (lysyl-tRNA synthetase, class I); SHJ83832.1 (Phosphatidylglycerol lysyltransferase); SHJ96073.1 (Transcriptional regulator, CarD family); bamD (Outer membrane protein assembly factor BamD); SHK09351.1 (Hypothetical protein); SHK18486.1 (Cell division protein FtsB); SHK19732.1 (Protein of unknown function); SHK44978.1 (Hypothetical protein)
Mixed, incl. Membrane assembly, and Lipoprotein transport: SHI34679.1 (PQQ-like domain-containing protein); SHI40301.1 (Outer membrane lipoprotein-sorting protein); SHI41841.1 (Hypothetical protein); SHI54546.1 (SH3-like domain-containing protein); bamA (Outer membrane protein insertion porin family); lolD (Lipoprotein-releasing system ATP-binding protein); SHI78548.1 (Lipoprotein-releasing system permease protein); SHJ02085.1 (Predicted lipid-binding transport protein, Tim44 family); SHJ02119.1 (Membrane-bound lytic murein transglycosylase A); SHJ06484.1 (Peptidyl-prolyl cis-trans isomerase SurA); SHJ08374.1 (GcrA cell cycle regulator); SHJ34355.1 (Beta-barrel assembly machine subunit BamE); recO (DNA replication and repair protein RecO); SHJ50377.1 (OmpA family protein); SHJ50920.1 (Uncharacterized conserved protein, UPF0335 family); lysS (lysyl-tRNA synthetase, class I); SHJ83832.1 (Phosphatidylglycerol lysyltransferase); SHJ96073.1 (Transcriptional regulator, CarD family); bamD (Outer membrane protein assembly factor BamD); SHK09351.1 (Hypothetical protein); SHK19732.1 (Protein of unknown function); SHK44978.1 (Hypothetical protein)
Mostly uncharacterized, incl. Tim44-like domain, and dephospho-CoA kinase activity: SHI41841.1 (Hypothetical protein); SHI54546.1 (SH3-like domain-containing protein); SHJ02085.1 (Predicted lipid-binding transport protein, Tim44 family); SHJ02119.1 (Membrane-bound lytic murein transglycosylase A); SHJ08374.1 (GcrA cell cycle regulator); recO (DNA replication and repair protein RecO); SHJ50920.1 (Uncharacterized conserved protein, UPF0335 family); SHJ96073.1 (Transcriptional regulator, CarD family); SHK09351.1 (Hypothetical protein); SHK19732.1 (Protein of unknown function); SHK44978.1 (Hypothetical protein)
Mixed, incl. dephospho-CoA kinase activity, and CarD-like/TRCF domain: SHI41841.1 (Hypothetical protein); SHI54546.1 (SH3-like domain-containing protein); recO (DNA replication and repair protein RecO); SHJ50920.1 (Uncharacterized conserved protein, UPF0335 family); SHJ96073.1 (Transcriptional regulator, CarD family); SHK09351.1 (Hypothetical protein)
Membrane assembly: SHI34679.1 (PQQ-like domain-containing protein); bamA (Outer membrane protein insertion porin family); SHJ06484.1 (Peptidyl-prolyl cis-trans isomerase SurA); SHJ34355.1 (Beta-barrel assembly machine subunit BamE); bamD (Outer membrane protein assembly factor BamD)
Mixed, incl. CDP-diacylglycerol metabolic process, and DUF218 domain: SHI60529.1 (Hypothetical protein); SHJ02214.1 (ABC transporter); SHJ02250.1 (Cell division transport system permease protein); SHJ02284.1 (Uncharacterized SAM-binding protein YcdF, DUF218 family); SHJ02315.1 (1-acyl-sn-glycerol-3-phosphate acyltransferase); SHK18486.1 (Cell division protein FtsB)
Mixed, incl. Lipopolysaccharide biosynthesis, and Lipopolysaccharide transport: SHI34318.1 (Hypothetical protein); SHI34353.1 (ADP-heptose:LPS heptosyltransferase); SHI34381.1 (Glycosyltransferase involved in cell wall bisynthesis); SHI34412.1 (Glycosyl transferases group 1); SHI34448.1 (Asparagine synthase (glutamine-hydrolysing)); lpxK (lipid-A-disaccharide kinase); SHI40952.1 (3-deoxy-D-manno-octulosonic-acid transferase); SHI40985.1 (Hypothetical protein); SHI56607.1 (3-deoxy-manno-octulosonate cytidylyltransferase (CMP-KDO synthetase)); SHI60420.1 (Arabinose-5-phosphate isomerase); SHI78084.1 (Hypothetical protein); lpxA (acyl-[acyl-carrier-protein]--UDP-N- acetylglucosamine O-acyltransferas); fabZ (3-hydroxyacyl-[acyl-carrier-protein] dehydratase); lpxD (UDP-3-O-[3-hydroxymyristoyl] glucosamine N-acyltransferase); lpxB (lipid-A-disaccharide synthase); SHI83655.1 (Lipopolysaccharide export system protein LptC); SHI83690.1 (Lipopolysaccharide export system protein LptA); SHI83721.1 (Lipopolysaccharide export system ATP-binding protein); lptD (LPS-assembly protein); SHJ06545.1 (Lipopolysaccharide export system permease protein); SHJ06579.1 (Lipopolysaccharide export system permease protein); SHJ51968.1 (Hypothetical protein); SHJ91955.1 (Transcriptional regulator, contains XRE-family HTH domain); lpxC (UDP-3-O-[3-hydroxymyristoyl] N-acetylglucosamine deacetylase); kdsA (2-dehydro-3-deoxyphosphooctonate aldolase (KDO 8-P synthase)); SHK22696.1 (Glycosyltransferase involved in cell wall bisynthesis); SHK43483.1 (KDO2-lipid IV(A) lauroyltransferase)
Mixed, incl. Lipid A biosynthesis, and Lipopolysaccharide biosynthesis: lpxK (lipid-A-disaccharide kinase); SHI40952.1 (3-deoxy-D-manno-octulosonic-acid transferase); SHI40985.1 (Hypothetical protein); SHI56607.1 (3-deoxy-manno-octulosonate cytidylyltransferase (CMP-KDO synthetase)); SHI60420.1 (Arabinose-5-phosphate isomerase); SHI78084.1 (Hypothetical protein); lpxA (acyl-[acyl-carrier-protein]--UDP-N- acetylglucosamine O-acyltransferas); fabZ (3-hydroxyacyl-[acyl-carrier-protein] dehydratase); lpxD (UDP-3-O-[3-hydroxymyristoyl] glucosamine N-acyltransferase); lpxB (lipid-A-disaccharide synthase); SHI83655.1 (Lipopolysaccharide export system protein LptC); SHI83690.1 (Lipopolysaccharide export system protein LptA); SHI83721.1 (Lipopolysaccharide export system ATP-binding protein); lptD (LPS-assembly protein); SHJ06545.1 (Lipopolysaccharide export system permease protein); SHJ06579.1 (Lipopolysaccharide export system permease protein); lpxC (UDP-3-O-[3-hydroxymyristoyl] N-acetylglucosamine deacetylase); kdsA (2-dehydro-3-deoxyphosphooctonate aldolase (KDO 8-P synthase)); SHK43483.1 (KDO2-lipid IV(A) lauroyltransferase)
Lipid A biosynthesis, and Lipopolysaccharide biosynthesis: lpxK (lipid-A-disaccharide kinase); SHI40952.1 (3-deoxy-D-manno-octulosonic-acid transferase); SHI40985.1 (Hypothetical protein); SHI56607.1 (3-deoxy-manno-octulosonate cytidylyltransferase (CMP-KDO synthetase)); SHI60420.1 (Arabinose-5-phosphate isomerase); SHI78084.1 (Hypothetical protein); lpxA (acyl-[acyl-carrier-protein]--UDP-N- acetylglucosamine O-acyltransferas); fabZ (3-hydroxyacyl-[acyl-carrier-protein] dehydratase); lpxD (UDP-3-O-[3-hydroxymyristoyl] glucosamine N-acyltransferase); lpxB (lipid-A-disaccharide synthase); lpxC (UDP-3-O-[3-hydroxymyristoyl] N-acetylglucosamine deacetylase); kdsA (2-dehydro-3-deoxyphosphooctonate aldolase (KDO 8-P synthase)); SHK43483.1 (KDO2-lipid IV(A) lauroyltransferase)
Mixed, incl. Lipopolysaccharide biosynthesis, and Bacterial lipid A biosynthesis acyltransferase: lpxK (lipid-A-disaccharide kinase); SHI40952.1 (3-deoxy-D-manno-octulosonic-acid transferase); SHI40985.1 (Hypothetical protein); SHI56607.1 (3-deoxy-manno-octulosonate cytidylyltransferase (CMP-KDO synthetase)); SHI60420.1 (Arabinose-5-phosphate isomerase); kdsA (2-dehydro-3-deoxyphosphooctonate aldolase (KDO 8-P synthase)); SHK43483.1 (KDO2-lipid IV(A) lauroyltransferase)
Lipid A biosynthesis: SHI78084.1 (Hypothetical protein); lpxA (acyl-[acyl-carrier-protein]--UDP-N- acetylglucosamine O-acyltransferas); fabZ (3-hydroxyacyl-[acyl-carrier-protein] dehydratase); lpxD (UDP-3-O-[3-hydroxymyristoyl] glucosamine N-acyltransferase); lpxB (lipid-A-disaccharide synthase); lpxC (UDP-3-O-[3-hydroxymyristoyl] N-acetylglucosamine deacetylase)
Lipopolysaccharide transport, and Permease LptG/LptF-related: SHI83655.1 (Lipopolysaccharide export system protein LptC); SHI83690.1 (Lipopolysaccharide export system protein LptA); SHI83721.1 (Lipopolysaccharide export system ATP-binding protein); lptD (LPS-assembly protein); SHJ06545.1 (Lipopolysaccharide export system permease protein); SHJ06579.1 (Lipopolysaccharide export system permease protein)
Mixed, incl. Pentose phosphate pathway, and Phosphotransferase system (PTS): SHI40165.1 (Pyruvate phosphate dikinase); SHI46850.1 (Conserved hypothetical protein); SHI62185.1 (Phosphoenolpyruvate carboxylase, type 1); SHI67287.1 (AAA ATPase domain-containing protein); SHI88384.1 (Tripartite-type tricarboxylate transporter, receptor component TctC); uxuA (Mannonate dehydratase); SHI88464.1 (2-dehydro-3-deoxyphosphogluconate aldolase / (4S)-4-hydroxy-2-oxogluta); SHI88503.1 (2-dehydro-3-deoxygluconokinase); SHI88541.1 (Transcriptional regulator, LacI family); SHI88569.1 (Dihydroxy-acid dehydratase); SHI88604.1 (Secondary thiamine-phosphate synthase enzyme); SHI88638.1 (Hypothetical protein); pgi (Glucose-6-phosphate isomerase); tal (Transaldolase); SHJ24325.1 (Pyruvate kinase); SHJ39175.1 (PTS system, nitrogen regulatory IIA component); SHJ51099.1 (Hydroxypyruvate reductase); SHJ51130.1 (Pyruvate kinase); SHJ53447.1 (Fructose-bisphosphate aldolase, class I); SHJ58205.1 (Major Facilitator Superfamily protein); SHJ58242.1 (Glyceraldehyde-3-phosphate dehydrogenase (NAD+)); pgk (Phosphoglycerate kinase); SHJ64558.1 (Glyceraldehyde 3-phosphate dehydrogenase); SHJ64585.1 (Transketolase); SHJ65416.1 (Fructokinase); SHJ67976.1 (Fructose-1,6-bisphosphatase II / sedoheptulose-1,7-bisphosphatase); SHJ75417.1 (Predicted dehydrogenase); SHJ78197.1 (Phosphocarrier protein HPr); SHJ78231.1 (1-phosphofructokinase); SHJ78252.1 (PTS system, fructose-specific IIC component); SHJ78396.1 (Sulfofructose kinase); SHJ81631.1 (Phosphotransferase system, enzyme I, PtsI); SHJ81653.1 (Phosphocarrier protein); SHJ81682.1 (PTS system, mannose-specific IIA component); SHJ81735.1 (HPr kinase/phosphorylase); SHJ83738.1 (Fructose-bisphosphate aldolase); pckA (Phosphoenolpyruvate carboxykinase (ATP)); SHJ98939.1 (Transcriptional regulator, RpiR family); SHJ99069.1 (Sulfofructose kinase); rbsK (Ribokinase); eno (Enolase); tpiA (Triosephosphate isomerase); SHK32976.1 (Glyceraldehyde 3-phosphate dehydrogenase (NAD(P)+)); SHK37729.1 (Ribulose-phosphate 3-epimerase)
Mixed, incl. Asparagine synthase, and Glycosyl transferase, family 9: SHI34318.1 (Hypothetical protein); SHI34353.1 (ADP-heptose:LPS heptosyltransferase); SHI34381.1 (Glycosyltransferase involved in cell wall bisynthesis); SHI34412.1 (Glycosyl transferases group 1); SHI34448.1 (Asparagine synthase (glutamine-hydrolysing))
Mixed, incl. Phosphotransferase system (PTS), and Glycolysis: SHI40165.1 (Pyruvate phosphate dikinase); SHI46850.1 (Conserved hypothetical protein); SHI62185.1 (Phosphoenolpyruvate carboxylase, type 1); SHI67287.1 (AAA ATPase domain-containing protein); pgi (Glucose-6-phosphate isomerase); tal (Transaldolase); SHJ24325.1 (Pyruvate kinase); SHJ39175.1 (PTS system, nitrogen regulatory IIA component); SHJ51099.1 (Hydroxypyruvate reductase); SHJ51130.1 (Pyruvate kinase); SHJ53447.1 (Fructose-bisphosphate aldolase, class I); pgk (Phosphoglycerate kinase); SHJ64558.1 (Glyceraldehyde 3-phosphate dehydrogenase); SHJ64585.1 (Transketolase); SHJ65416.1 (Fructokinase); SHJ67976.1 (Fructose-1,6-bisphosphatase II / sedoheptulose-1,7-bisphosphatase); SHJ75417.1 (Predicted dehydrogenase); SHJ78197.1 (Phosphocarrier protein HPr); SHJ78231.1 (1-phosphofructokinase); SHJ78252.1 (PTS system, fructose-specific IIC component); SHJ78396.1 (Sulfofructose kinase); SHJ81631.1 (Phosphotransferase system, enzyme I, PtsI); SHJ81653.1 (Phosphocarrier protein); SHJ81682.1 (PTS system, mannose-specific IIA component); SHJ81735.1 (HPr kinase/phosphorylase); SHJ83738.1 (Fructose-bisphosphate aldolase); pckA (Phosphoenolpyruvate carboxykinase (ATP)); SHJ98939.1 (Transcriptional regulator, RpiR family); SHJ99069.1 (Sulfofructose kinase); rbsK (Ribokinase); eno (Enolase); tpiA (Triosephosphate isomerase); SHK32976.1 (Glyceraldehyde 3-phosphate dehydrogenase (NAD(P)+)); SHK37729.1 (Ribulose-phosphate 3-epimerase)
Mixed, incl. Regulation of cell shape, and Penicillin binding: SHI38279.1 (N-acetylmuramoyl-L-alanine amidase); SHI38309.1 (Penicillin-binding protein 1A); SHI46227.1 (Penicillin-binding protein, 1A family); SHI57101.1 (Penicillin-binding protein 1A); SHI58696.1 (Soluble lytic murein transglycosylase); SHI61181.1 (Hypothetical protein); SHI92536.1 (Sporulation related domain-containing protein); SHI99897.1 (Protein of unknown function); SHJ05605.1 (Protein of unknown function); mtgA (Monofunctional biosynthetic peptidoglycan transglycosylase); lipB (Lipoyl(octanoyl) transferase); SHJ46361.1 (Phosphoribosyl 1,2-cyclic phosphate phosphodiesterase); SHJ46387.1 (TatD DNase family protein); SHJ46504.1 (D-alanyl-D-alanine carboxypeptidase (penicillin-binding protein 5/6)); rlpA (Rare lipoprotein A); SHJ46563.1 (Membrane-bound lytic murein transglycosylase B); SHJ46590.1 (Hypothetical protein); glmM (Phosphoglucosamine mutase); SHJ56180.1 (D-alanyl-D-alanine carboxypeptidase); murA (UDP-N-acetylglucosamine 1-carboxyvinyltransferase); glmU (Glucosamine-1-phosphate N-acetyltransferase); glmS (Glucosamine--fructose-6-phosphate aminotransferase (isomerizing)); SHJ78324.1 (Penicillin-binding protein 1C); SHJ98797.1 (Peptidase family M23); murJ (Putative peptidoglycan lipid II flippase); trpS (tryptophanyl-tRNA synthetase); ftsZ (Cell division protein FtsZ); ftsA (Cell division protein FtsA); ftsQ (Cell division protein FtsQ); ddl (D-alanine-D-alanine ligase); murB (UDP-N-acetylmuramate dehydrogenase); murC (UDP-N-acetylmuramate--L-alanine ligase); murG (UDP-N-acetylglucosamine-N- acetylmuramylpentapeptide N-acetylglucosami); SHK08633.1 (Cell division protein FtsW); murD (UDP-N-acetylmuramoylalanine--D-glutamate ligase); mraY (Phospho-N-acetylmuramoyl-pentapeptide- transferase); murF (UDP-N-acetylmuramoyl-tripeptide--D-alanyl-D- alanine ligase); murE (UDP-N-acetylmuramoylalanyl-D-glutamate--2, 6-diaminopimelate ligase); SHK08763.1 (Cell division protein FtsI (penicillin-binding protein 3)); SHK08791.1 (Hypothetical protein); rsmH (16S rRNA (cytosine1402-N4)-methyltransferase); mraZ (MraZ protein); lipA (Lipoic acid synthetase); SHK19922.1 (Cytoskeleton protein RodZ); SHK23415.1 (Rod shape-determining protein MreB); SHK23444.1 (Rod shape-determining protein MreC); SHK23472.1 (Rod shape-determining protein MreD); SHK23499.1 (Penicillin-binding protein 2); mrdB (Rod shape determining protein RodA); SHK25638.1 (Hypothetical protein); SHK25679.1 (D-alanyl-D-alanine carboxypeptidase)
Regulation of cell shape, and Penicillin binding: SHI38279.1 (N-acetylmuramoyl-L-alanine amidase); SHI38309.1 (Penicillin-binding protein 1A); SHI46227.1 (Penicillin-binding protein, 1A family); SHI57101.1 (Penicillin-binding protein 1A); SHI58696.1 (Soluble lytic murein transglycosylase); SHI61181.1 (Hypothetical protein); SHI92536.1 (Sporulation related domain-containing protein); SHI99897.1 (Protein of unknown function); SHJ05605.1 (Protein of unknown function); mtgA (Monofunctional biosynthetic peptidoglycan transglycosylase); glmM (Phosphoglucosamine mutase); SHJ56180.1 (D-alanyl-D-alanine carboxypeptidase); murA (UDP-N-acetylglucosamine 1-carboxyvinyltransferase); glmU (Glucosamine-1-phosphate N-acetyltransferase); glmS (Glucosamine--fructose-6-phosphate aminotransferase (isomerizing)); SHJ78324.1 (Penicillin-binding protein 1C); SHJ98797.1 (Peptidase family M23); ftsZ (Cell division protein FtsZ); ftsA (Cell division protein FtsA); ftsQ (Cell division protein FtsQ); ddl (D-alanine-D-alanine ligase); murB (UDP-N-acetylmuramate dehydrogenase); murC (UDP-N-acetylmuramate--L-alanine ligase); murG (UDP-N-acetylglucosamine-N- acetylmuramylpentapeptide N-acetylglucosami); SHK08633.1 (Cell division protein FtsW); murD (UDP-N-acetylmuramoylalanine--D-glutamate ligase); mraY (Phospho-N-acetylmuramoyl-pentapeptide- transferase); murF (UDP-N-acetylmuramoyl-tripeptide--D-alanyl-D- alanine ligase); murE (UDP-N-acetylmuramoylalanyl-D-glutamate--2, 6-diaminopimelate ligase); SHK08763.1 (Cell division protein FtsI (penicillin-binding protein 3)); SHK08791.1 (Hypothetical protein); rsmH (16S rRNA (cytosine1402-N4)-methyltransferase); mraZ (MraZ protein); SHK19922.1 (Cytoskeleton protein RodZ); SHK23415.1 (Rod shape-determining protein MreB); SHK23444.1 (Rod shape-determining protein MreC); SHK23472.1 (Rod shape-determining protein MreD); SHK23499.1 (Penicillin-binding protein 2); mrdB (Rod shape determining protein RodA)
Aminoglycan biosynthetic process, and Cell division site: SHI38279.1 (N-acetylmuramoyl-L-alanine amidase); SHI38309.1 (Penicillin-binding protein 1A); SHI46227.1 (Penicillin-binding protein, 1A family); SHI57101.1 (Penicillin-binding protein 1A); SHI92536.1 (Sporulation related domain-containing protein); mtgA (Monofunctional biosynthetic peptidoglycan transglycosylase); glmM (Phosphoglucosamine mutase); SHJ56180.1 (D-alanyl-D-alanine carboxypeptidase); murA (UDP-N-acetylglucosamine 1-carboxyvinyltransferase); glmU (Glucosamine-1-phosphate N-acetyltransferase); glmS (Glucosamine--fructose-6-phosphate aminotransferase (isomerizing)); SHJ78324.1 (Penicillin-binding protein 1C); SHJ98797.1 (Peptidase family M23); ftsZ (Cell division protein FtsZ); ftsA (Cell division protein FtsA); ftsQ (Cell division protein FtsQ); ddl (D-alanine-D-alanine ligase); murB (UDP-N-acetylmuramate dehydrogenase); murC (UDP-N-acetylmuramate--L-alanine ligase); murG (UDP-N-acetylglucosamine-N- acetylmuramylpentapeptide N-acetylglucosami); SHK08633.1 (Cell division protein FtsW); murD (UDP-N-acetylmuramoylalanine--D-glutamate ligase); mraY (Phospho-N-acetylmuramoyl-pentapeptide- transferase); murF (UDP-N-acetylmuramoyl-tripeptide--D-alanyl-D- alanine ligase); murE (UDP-N-acetylmuramoylalanyl-D-glutamate--2, 6-diaminopimelate ligase); SHK08763.1 (Cell division protein FtsI (penicillin-binding protein 3)); SHK08791.1 (Hypothetical protein); rsmH (16S rRNA (cytosine1402-N4)-methyltransferase); mraZ (MraZ protein)
Peptidoglycan synthesis, and Cell division site: ftsZ (Cell division protein FtsZ); ftsA (Cell division protein FtsA); ftsQ (Cell division protein FtsQ); ddl (D-alanine-D-alanine ligase); murB (UDP-N-acetylmuramate dehydrogenase); murC (UDP-N-acetylmuramate--L-alanine ligase); murG (UDP-N-acetylglucosamine-N- acetylmuramylpentapeptide N-acetylglucosami); SHK08633.1 (Cell division protein FtsW); murD (UDP-N-acetylmuramoylalanine--D-glutamate ligase); mraY (Phospho-N-acetylmuramoyl-pentapeptide- transferase); murF (UDP-N-acetylmuramoyl-tripeptide--D-alanyl-D- alanine ligase); murE (UDP-N-acetylmuramoylalanyl-D-glutamate--2, 6-diaminopimelate ligase); SHK08763.1 (Cell division protein FtsI (penicillin-binding protein 3)); SHK08791.1 (Hypothetical protein); rsmH (16S rRNA (cytosine1402-N4)-methyltransferase); mraZ (MraZ protein)
Peptidoglycan synthesis, and POTRA domain: ftsQ (Cell division protein FtsQ); ddl (D-alanine-D-alanine ligase); murB (UDP-N-acetylmuramate dehydrogenase); murC (UDP-N-acetylmuramate--L-alanine ligase); murG (UDP-N-acetylglucosamine-N- acetylmuramylpentapeptide N-acetylglucosami); SHK08633.1 (Cell division protein FtsW); murD (UDP-N-acetylmuramoylalanine--D-glutamate ligase); mraY (Phospho-N-acetylmuramoyl-pentapeptide- transferase); murF (UDP-N-acetylmuramoyl-tripeptide--D-alanyl-D- alanine ligase); murE (UDP-N-acetylmuramoylalanyl-D-glutamate--2, 6-diaminopimelate ligase); SHK08763.1 (Cell division protein FtsI (penicillin-binding protein 3))
Mixed, incl. Phosphotransferase system (PTS), and Glycolysis: SHI40165.1 (Pyruvate phosphate dikinase); SHI62185.1 (Phosphoenolpyruvate carboxylase, type 1); SHI67287.1 (AAA ATPase domain-containing protein); pgi (Glucose-6-phosphate isomerase); tal (Transaldolase); SHJ24325.1 (Pyruvate kinase); SHJ39175.1 (PTS system, nitrogen regulatory IIA component); SHJ51099.1 (Hydroxypyruvate reductase); SHJ51130.1 (Pyruvate kinase); SHJ53447.1 (Fructose-bisphosphate aldolase, class I); pgk (Phosphoglycerate kinase); SHJ64558.1 (Glyceraldehyde 3-phosphate dehydrogenase); SHJ64585.1 (Transketolase); SHJ67976.1 (Fructose-1,6-bisphosphatase II / sedoheptulose-1,7-bisphosphatase); SHJ78197.1 (Phosphocarrier protein HPr); SHJ78231.1 (1-phosphofructokinase); SHJ78252.1 (PTS system, fructose-specific IIC component); SHJ81631.1 (Phosphotransferase system, enzyme I, PtsI); SHJ81653.1 (Phosphocarrier protein); SHJ81682.1 (PTS system, mannose-specific IIA component); SHJ81735.1 (HPr kinase/phosphorylase); SHJ83738.1 (Fructose-bisphosphate aldolase); pckA (Phosphoenolpyruvate carboxykinase (ATP)); eno (Enolase); tpiA (Triosephosphate isomerase); SHK32976.1 (Glyceraldehyde 3-phosphate dehydrogenase (NAD(P)+)); SHK37729.1 (Ribulose-phosphate 3-epimerase)
Mur ligase, central, and Glycosyl transferase family 4: murG (UDP-N-acetylglucosamine-N- acetylmuramylpentapeptide N-acetylglucosami); murD (UDP-N-acetylmuramoylalanine--D-glutamate ligase); mraY (Phospho-N-acetylmuramoyl-pentapeptide- transferase); murF (UDP-N-acetylmuramoyl-tripeptide--D-alanyl-D- alanine ligase); murE (UDP-N-acetylmuramoylalanyl-D-glutamate--2, 6-diaminopimelate ligase)
